A KEGG organism pathway
Organism: Brachybacterium saurashtrense (Prokaryotes > Bacteria > Actinomycetota > Brachybacterium)
Projected from a reference pathway through KEGG orthologs, so not all of it need apply to this organism.

## Reaction sequence 1 (genes listed for only part of it)
1) Acetyl-CoA <=> Malonyl-CoA. ATP + Acetyl-CoA + HCO3- <=> ADP + Orthophosphate + Malonyl-CoA (R00742, EC 6.4.1.2). Catalysed by acetyl-CoA/propionyl-CoA/long-chain acyl-CoA carboxylase, biotin carboxylase, biotin carboxyl carrier protein: DWV08_08025.
2) Malonyl-CoA => Malonyl-[acyl-carrier protein]. Malonyl-CoA + Acyl-carrier protein <=> CoA + Malonyl-[acyl-carrier protein] (R01626, EC 2.3.1.39). Catalysed by [acyl-carrier-protein] S-malonyltransferase: DWV08_05835.
3) From the substrate of step 1: Acetyl-CoA => Acetyl-[acyl-carrier protein]. Reaction R01624. No gene is listed for this step.
4) Acetyl-[acyl-carrier protein] + Malonyl-[acyl-carrier protein] => Acetoacetyl-[acp]. Acetyl-[acyl-carrier protein] + Malonyl-[acyl-carrier protein] <=> Acetoacetyl-[acp] + CO2 + Acyl-carrier protein (R04355, EC 2.3.1.179). Catalysed by 3-oxoacyl-[acyl-carrier-protein] synthase II: DWV08_05850.
- Alternative to steps 3-4: Acetyl-CoA + Malonyl-[acyl-carrier protein] => Acetoacetyl-[acp]. Acetyl-CoA + Malonyl-[acyl-carrier protein] <=> Acetoacetyl-[acp] + CoA + CO2 (R10707, EC 2.3.1.180). Catalysed by 3-oxoacyl-[acyl-carrier-protein] synthase III: DWV08_11390, DWV08_05840.

## Further reactions
- Acetoacetyl-[acp] <=> (3R)-3-Hydroxybutanoyl-[acyl-carrier protein]. (3R)-3-Hydroxybutanoyl-[acyl-carrier protein] + NADP+ <=> Acetoacetyl-[acp] + NADPH + H+ (R04533, EC 1.1.1.100). Catalysed by 3-oxoacyl-[acyl-carrier protein] reductase: DWV08_13105, DWV08_09220, DWV08_05445, DWV08_09980, DWV08_14445, DWV08_07435.
- Butyryl-[acp] + Malonyl-[acyl-carrier protein] => 3-Oxohexanoyl-[acp]. Butyryl-[acp] + Malonyl-[acyl-carrier protein] <=> 3-Oxohexanoyl-[acp] + CO2 + Acyl-carrier protein (R04952, EC 2.3.1.179). Catalysed by 3-oxoacyl-[acyl-carrier-protein] synthase II: DWV08_05850.
- 3-Oxohexanoyl-[acp] <=> (3R)-3-Hydroxyhexanoyl-[acyl-carrier protein]. (3R)-3-Hydroxyhexanoyl-[acyl-carrier protein] + NADP+ <=> 3-Oxohexanoyl-[acp] + NADPH + H+ (R04953, EC 1.1.1.100). Catalysed by 3-oxoacyl-[acyl-carrier protein] reductase: DWV08_13105, DWV08_09220, DWV08_05445, DWV08_09980, DWV08_14445, DWV08_07435.
- Hexanoyl-[acp] + Malonyl-[acyl-carrier protein] => 3-Oxooctanoyl-[acp]. Hexanoyl-[acp] + Malonyl-[acyl-carrier protein] <=> 3-Oxooctanoyl-[acp] + CO2 + Acyl-carrier protein (R04957, EC 2.3.1.179). Catalysed by 3-oxoacyl-[acyl-carrier-protein] synthase II: DWV08_05850.
- 3-Oxooctanoyl-[acp] <=> (3R)-3-Hydroxyoctanoyl-[acyl-carrier protein]. (3R)-3-Hydroxyoctanoyl-[acyl-carrier protein] + NADP+ <=> 3-Oxooctanoyl-[acp] + NADPH + H+ (R04536, EC 1.1.1.100). Catalysed by 3-oxoacyl-[acyl-carrier protein] reductase: DWV08_13105, DWV08_09220, DWV08_05445, DWV08_09980, DWV08_14445, DWV08_07435.
- Octanoyl-[acp] + Malonyl-[acyl-carrier protein] => 3-Oxodecanoyl-[acp]. Octanoyl-[acp] + Malonyl-[acyl-carrier protein] <=> 3-Oxodecanoyl-[acp] + CO2 + Acyl-carrier protein (R04960, EC 2.3.1.179). Catalysed by 3-oxoacyl-[acyl-carrier-protein] synthase II: DWV08_05850.
- 3-Oxodecanoyl-[acp] <=> (3R)-3-Hydroxydecanoyl-[acyl-carrier protein]. (3R)-3-Hydroxydecanoyl-[acyl-carrier protein] + NADP+ <=> 3-Oxodecanoyl-[acp] + NADPH (R04534, EC 1.1.1.100). Catalysed by 3-oxoacyl-[acyl-carrier protein] reductase: DWV08_13105, DWV08_09220, DWV08_05445, DWV08_09980, DWV08_14445, DWV08_07435.
- Decanoyl-[acp] + Malonyl-[acyl-carrier protein] => 3-Oxododecanoyl-[acp]. Decanoyl-[acp] + Malonyl-[acyl-carrier protein] <=> 3-Oxododecanoyl-[acp] + CO2 + Acyl-carrier protein (R04963, EC 2.3.1.179). Catalysed by 3-oxoacyl-[acyl-carrier-protein] synthase II: DWV08_05850.
- 3-Oxododecanoyl-[acp] <=> (3R)-3-Hydroxydodecanoyl-[acyl-carrier protein]. (3R)-3-Hydroxydodecanoyl-[acyl-carrier protein] + NADP+ <=> 3-Oxododecanoyl-[acp] + NADPH + H+ (R04964, EC 1.1.1.100). Catalysed by 3-oxoacyl-[acyl-carrier protein] reductase: DWV08_13105, DWV08_09220, DWV08_05445, DWV08_09980, DWV08_14445, DWV08_07435.
- Dodecanoyl-[acyl-carrier protein] + Malonyl-[acyl-carrier protein] => 3-Oxotetradecanoyl-[acp]. Dodecanoyl-[acyl-carrier protein] + Malonyl-[acyl-carrier protein] <=> 3-Oxotetradecanoyl-[acp] + CO2 + Acyl-carrier protein (R04726, EC 2.3.1.179). Catalysed by 3-oxoacyl-[acyl-carrier-protein] synthase II: DWV08_05850.
- 3-Oxotetradecanoyl-[acp] <=> (3R)-3-Hydroxytetradecanoyl-[acyl-carrier protein]. (3R)-3-Hydroxytetradecanoyl-[acyl-carrier protein] + NADP+ <=> 3-Oxotetradecanoyl-[acp] + NADPH + H+ (R04566, EC 1.1.1.100). Catalysed by 3-oxoacyl-[acyl-carrier protein] reductase: DWV08_13105, DWV08_09220, DWV08_05445, DWV08_09980, DWV08_14445, DWV08_07435.
- Tetradecanoyl-[acp] + Malonyl-[acyl-carrier protein] => 3-Oxohexadecanoyl-[acp]. Tetradecanoyl-[acp] + Malonyl-[acyl-carrier protein] <=> 3-Oxohexadecanoyl-[acp] + CO2 + Acyl-carrier protein (R04968, EC 2.3.1.179). Catalysed by 3-oxoacyl-[acyl-carrier-protein] synthase II: DWV08_05850.
- 3-Oxohexadecanoyl-[acp] <=> (3R)-3-Hydroxypalmitoyl-[acyl-carrier protein]. (3R)-3-Hydroxypalmitoyl-[acyl-carrier protein] + NADP+ <=> 3-Oxohexadecanoyl-[acp] + NADPH + H+ (R04543, EC 1.1.1.100). Catalysed by 3-oxoacyl-[acyl-carrier protein] reductase: DWV08_13105, DWV08_09220, DWV08_05445, DWV08_09980, DWV08_14445, DWV08_07435.
- Hexadecanoic acid => Palmitoyl-CoA. ATP + Hexadecanoic acid + CoA <=> AMP + Palmitoyl-CoA + Diphosphate (R01280, EC 6.2.1.3). Catalysed by long-chain-fatty-acid---CoA ligase: DWV08_01215, DWV08_04605.
- Acyl-[acyl-carrier protein] + Malonyl-[acyl-carrier protein] => 3-Oxoacyl-[acyl-carrier protein]. Acyl-[acyl-carrier protein] + Malonyl-[acyl-carrier protein] <=> 3-Oxoacyl-[acyl-carrier protein] + CO2 + Acyl-carrier protein (R02768, EC 2.3.1.179). Catalysed by 3-oxoacyl-[acyl-carrier-protein] synthase II: DWV08_05850.
- 3-Oxoacyl-[acyl-carrier protein] <=> (3R)-3-Hydroxyacyl-[acyl-carrier protein]. (3R)-3-Hydroxyacyl-[acyl-carrier protein] + NADP+ <=> 3-Oxoacyl-[acyl-carrier protein] + NADPH + H+ (R02767, EC 1.1.1.100). Catalysed by 3-oxoacyl-[acyl-carrier protein] reductase: DWV08_13105, DWV08_09220, DWV08_05445, DWV08_09980, DWV08_14445, DWV08_07435.
- Hexadecanoyl-[acp] + Malonyl-[acyl-carrier protein] => 3-Oxostearoyl-[acp]. Hexadecanoyl-[acp] + Malonyl-[acyl-carrier protein] <=> 3-Oxostearoyl-[acp] + Acyl-carrier protein + CO2 (R07762, EC 2.3.1.179). Catalysed by 3-oxoacyl-[acyl-carrier-protein] synthase II: DWV08_05850.
- 3-Oxostearoyl-[acp] <=> (3R)-3-Hydroxyoctadecanoyl-[acyl-carrier protein]. 3-Oxostearoyl-[acp] + NADPH + H+ <=> (3R)-3-Hydroxyoctadecanoyl-[acyl-carrier protein] + NADP+ (R07763, EC 1.1.1.100). Catalysed by 3-oxoacyl-[acyl-carrier protein] reductase: DWV08_13105, DWV08_09220, DWV08_05445, DWV08_09980, DWV08_14445, DWV08_07435.
- Long-chain fatty acid => Long-chain acyl-CoA. ATP + Long-chain fatty acid + CoA <=> AMP + Diphosphate + Long-chain acyl-CoA (R00390, EC 6.2.1.3). Catalysed by long-chain-fatty-acid---CoA ligase: DWV08_01215, DWV08_04605.

## Other genes on the map
- DWV08_05845: acyl carrier protein [K02078]

This pathway is Fatty acid biosynthesis - Brachybacterium saurashtrense.
KEGG pathway bsau00061
Class: Metabolism > Lipid metabolism

## Modules complete in this genome
- beta-Oxidation, acyl-CoA synthesis (M00086)
